Organism: Streptomyces buecherae. Proteins placed by automatic annotation (unreviewed entries).

Sub-pathway: IMP from 5-formamido-1-(5-phospho-D-ribosyl)imidazole-4-carboxamide
Step 1 of 1: IMP cyclohydrolase (EC 3.5.4.10); phosphoribosylaminoimidazolecarboxamide formyltransferase (EC 2.1.2.3). Genes: purH (HUT08_13480, A0A7H8N746)
  IMP + H2O = 5-formamido-1-(5-phospho-D-ribosyl)imidazole-4-carboxamide [RHEA:18445]
  (6R)-10-formyltetrahydrofolate + 5-amino-1-(5-phospho-beta-D-ribosyl)imidazole-4-carboxamide = 5-formamido-1-(5-phospho-D-ribosyl)imidazole-4-carboxamide + (6S)-5,6,7,8-tetrahydrofolate [RHEA:22192]

Sub-pathway: N(1)-(5-phospho-D-ribosyl)glycinamide from 5-phospho-alpha-D-ribose 1-diphosphate
Step 1 of 2: amidophosphoribosyltransferase (EC 2.4.2.14). Genes: purF (HUT08_20130, A0A7H8NAQ4)
  5-phospho-beta-D-ribosylamine + L-glutamate + diphosphate = 5-phospho-alpha-D-ribose 1-diphosphate + L-glutamine + H2O [RHEA:14905]
Step 2 of 2: phosphoribosylamine--glycine ligase (EC 6.3.4.13). Genes: purD (HUT08_19995, A0A7H8NA87)
  5-phospho-beta-D-ribosylamine + glycine + ATP = N(1)-(5-phospho-beta-D-ribosyl)glycinamide + ADP + phosphate + H(+) [RHEA:17453]

Sub-pathway: N(2)-formyl-N(1)-(5-phospho-D-ribosyl)glycinamide from N(1)-(5-phospho-D-ribosyl)glycinamide (10-formyl THF route)
Step 1 of 1: phosphoribosylglycinamide formyltransferase 1 (EC 2.1.2.2). Genes: purN (HUT08_13485, A0A7H8NJ88)
  N(1)-(5-phospho-beta-D-ribosyl)glycinamide + (6R)-10-formyltetrahydrofolate = N(2)-formyl-N(1)-(5-phospho-beta-D-ribosyl)glycinamide + (6S)-5,6,7,8-tetrahydrofolate + H(+) [RHEA:15053]

Sub-pathway: 5-amino-1-(5-phospho-D-ribosyl)imidazole from N(2)-formyl-N(1)-(5-phospho-D-ribosyl)glycinamide
Step 1 of 2: phosphoribosylformylglycinamidine synthase (EC 6.3.5.3). Genes: purL (HUT08_20045, A0A7H8NAD9), purS (HUT08_20035, A0A7H8NAF7)
  N(2)-formyl-N(1)-(5-phospho-beta-D-ribosyl)glycinamide + L-glutamine + ATP + H2O = 2-formamido-N(1)-(5-O-phospho-beta-D-ribosyl)acetamidine + L-glutamate + ADP + phosphate + H(+) [RHEA:17129]
Step 1 of 2: phosphoribosylformylglycinamidine synthase (EC 6.3.5.3); glutaminase (EC 3.5.1.2). Genes: purQ (HUT08_20040, A0A7H8NAS1)
  N(2)-formyl-N(1)-(5-phospho-beta-D-ribosyl)glycinamide + L-glutamine + ATP + H2O = 2-formamido-N(1)-(5-O-phospho-beta-D-ribosyl)acetamidine + L-glutamate + ADP + phosphate + H(+) [RHEA:17129]
  L-glutamine + H2O = L-glutamate + NH4(+) [RHEA:15889]
Step 2 of 2: phosphoribosylformylglycinamidine cyclo-ligase (EC 6.3.3.1). Genes: purM (HUT08_20135, A0A7H8NAI6)
  2-formamido-N(1)-(5-O-phospho-beta-D-ribosyl)acetamidine + ATP = 5-amino-1-(5-phospho-beta-D-ribosyl)imidazole + ADP + phosphate + H(+) [RHEA:23032]

Sub-pathway: 5-amino-1-(5-phospho-D-ribosyl)imidazole-4-carboxylate from 5-amino-1-(5-phospho-D-ribosyl)imidazole (N5-CAIR route)
Step 1 of 2: 5-(carboxyamino)imidazole ribonucleotide synthase (EC 6.3.4.18). Genes: purK (HUT08_12580, A0A7H8N8V6)
  5-amino-1-(5-phospho-beta-D-ribosyl)imidazole + hydrogencarbonate + ATP = 5-carboxyamino-1-(5-phospho-D-ribosyl)imidazole + ADP + phosphate + 2 H(+) [RHEA:19317]
Step 2 of 2: 5-(carboxyamino)imidazole ribonucleotide mutase (EC 5.4.99.18). Genes: purE (HUT08_12575, A0A7H8N6T0)
  5-carboxyamino-1-(5-phospho-D-ribosyl)imidazole + H(+) = 5-amino-1-(5-phospho-D-ribosyl)imidazole-4-carboxylate [RHEA:13193]

Sub-pathway: 5-amino-1-(5-phospho-D-ribosyl)imidazole-4-carboxamide from 5-amino-1-(5-phospho-D-ribosyl)imidazole-4-carboxylate
Step 1 of 2: phosphoribosylaminoimidazolesuccinocarboxamide synthase (EC 6.3.2.6). Genes: purC (HUT08_20010, A0A7H8NAG8)
  5-amino-1-(5-phospho-D-ribosyl)imidazole-4-carboxylate + L-aspartate + ATP = (2S)-2-[5-amino-1-(5-phospho-beta-D-ribosyl)imidazole-4-carboxamido]succinate + ADP + phosphate + 2 H(+) [RHEA:22628]
Step 2 of 2: adenylosuccinate lyase (EC 4.3.2.2). Genes: HUT08_34600 (A0A7H8NH99)
  N(6)-(1,2-dicarboxyethyl)-AMP = fumarate + AMP [RHEA:16853]
  (2S)-2-[5-amino-1-(5-phospho-beta-D-ribosyl)imidazole-4-carboxamido]succinate = 5-amino-1-(5-phospho-beta-D-ribosyl)imidazole-4-carboxamide + fumarate [RHEA:23920]

Sub-pathway: formate from 10-formyl-5,6,7,8-tetrahydrofolate
Step 1 of 1: formyltetrahydrofolate deformylase (EC 3.5.1.10). Genes: purU (HUT08_13720, A0A7H8N7M3)
  (6R)-10-formyltetrahydrofolate + H2O = (6S)-5,6,7,8-tetrahydrofolate + formate + H(+) [RHEA:19833]

Pathway: IMP biosynthesis via de novo pathway (purine metabolism) in Streptomyces buecherae.
